Pathway: Arginine biosynthesis - Paenibacillus taichungensis
KEGG pathway ptac00220
Organism: Paenibacillus taichungensis (Prokaryotes > Bacteria > Bacilli > Paenibacillus)
Projected from a reference pathway through KEGG orthologs, so not all of it need apply to this organism.
Only part of this genome's gene assignments is listed here.
Class: Metabolism > Amino acid metabolism

Ornithine-ammonia cycle (module M00978, partly present)
1. Ammonia => L-Glutamine. ATP + L-Glutamate + Ammonia <=> ADP + Orthophosphate + L-Glutamine (R00253, EC 6.3.1.2). Catalysed by glutamine synthetase: glnA (ACJYJG_09415), glnA (ACJYJG_19415).
2. L-Glutamine => Carbamoyl phosphate. 2 ATP + L-Glutamine + HCO3- + H2O <=> 2 ADP + Orthophosphate + L-Glutamate + Carbamoyl phosphate (R00575, EC 6.3.5.5). Catalysed by carbamoyl-phosphate synthase large subunit: carB (ACJYJG_22040); carbamoyl-phosphate synthase small subunit: carA (ACJYJG_22045).
3. Carbamoyl phosphate => L-Citrulline. Carbamoyl phosphate + L-Ornithine <=> Orthophosphate + L-Citrulline (R01398, EC 2.1.3.3). Catalysed by ornithine carbamoyltransferase: argF (ACJYJG_28140).
4. L-Citrulline => N-(L-Arginino)succinate. Reaction R01954.
5. N-(L-Arginino)succinate => L-Arginine. N-(L-Arginino)succinate <=> Fumarate + L-Arginine (R01086, EC 4.3.2.1). Catalysed by argininosuccinate lyase: argH (ACJYJG_23785), argH (ACJYJG_28130).
6. L-Arginine => CO2 + Ammonia. Reaction R13308.

Further reactions
  N-Acetyl-L-glutamate => N-Acetyl-L-glutamate 5-phosphate. ATP + N-Acetyl-L-glutamate <=> ADP + N-Acetyl-L-glutamate 5-phosphate (R02649, EC 2.7.2.8). Catalysed by acetylglutamate kinase: argB (ACJYJG_28150).
  N-Acetyl-L-glutamate 5-phosphate => N-Acetyl-L-glutamate 5-semialdehyde. N-Acetyl-L-glutamate 5-semialdehyde + Orthophosphate + NADP+ <=> N-Acetyl-L-glutamate 5-phosphate + NADPH + H+ (R03443, EC 1.2.1.38). Catalysed by N-acetyl-gamma-glutamyl-phosphate reductase: argC (ACJYJG_28160).
  L-Glutamate <=> Ammonia. L-Glutamate + NADP+ + H2O <=> 2-Oxoglutarate + Ammonia + NADPH + H+ (R00248, EC 1.4.1.4). Catalysed by glutamate dehydrogenase (NADP+): gdhA (ACJYJG_23700).
  L-Glutamine => Ammonia. L-Glutamine + H2O <=> L-Glutamate + Ammonia (R00256, EC 3.5.1.2, 6.3.5.5). Catalysed by glutaminase: glsA (ACJYJG_21390); carbamoyl-phosphate synthase large subunit: carB; carbamoyl-phosphate synthase small subunit: carA; phosphoribosylformylglycinamidine synthase subunit PurQ / glutaminase: purQ (ACJYJG_04155).
  Urea => Ammonia + HCO3-. Urea + 2 H2O <=> HCO3- + 2 Ammonia (R13420, EC 3.5.1.5). Catalysed by urease subunit alpha: ureC (ACJYJG_07220).
